Organism: Vespula pensylvanica. Proteins placed by automatic annotation (unreviewed entries).

Other members. Genes: H0235_004964 (A0A834P9C9)

Pathway: sulfur metabolism (energy metabolism) in Vespula pensylvanica.
